CDP-diacylglycerol biosynthesis in Cutibacterium porci

Class: Phospholipid metabolism. Proteins placed by automatic annotation (unreviewed entries).

Sub-pathway: CDP-diacylglycerol from sn-glycerol 3-phosphate
Step 3 of 3: phosphatidate cytidylyltransferase (EC 2.7.7.41). Genes: FYJ43_10905 (A0A7K0J9L9)
  a 1,2-diacyl-sn-glycero-3-phosphate + CTP + H(+) = a CDP-1,2-diacyl-sn-glycerol + diphosphate [RHEA:16229]
